Organism: Actinidia chinensis
Source: MapMan bin assignment (PLAZA 5.0)

Genes assigned to this bin (1):
- Actinidia00496

MapMan bin: Secondary metabolism > terpenoids > methylerythritol phosphate (MEP) pathway > 4-hydroxy-3-methylbut-2-enyl diphosphate reductase
Identifier: 9.1.2.8
Parent bin: Secondary metabolism > terpenoids > methylerythritol phosphate (MEP) pathway
